AGORA2 Clostridium isatidis DSM 15098: Transport, extracellular (part 2 of 2)
Organism: Clostridium isatidis DSM 15098
127 reactions and 131 genes.

52. Glycyl-L-tyrosine transport via ABC system
   ATP [cytosol] + Glycyl-L-tyrosine [extracellular space] + H2O [cytosol] => ADP [cytosol] + Glycyl-L-tyrosine [cytosol] + H+ [cytosol] + phosphate [cytosol]
   Genes: (Clostridium_isatidis_DSM_15098__.RAST.CDS.748 or Clostridium_isatidis_DSM_15098__.RAST.CDS.1041 or Clostridium_isatidis_DSM_15098__.RAST.CDS.2524) or (Clostridium_isatidis_DSM_15098__.RAST.CDS.746 or Clostridium_isatidis_DSM_15098__.RAST.CDS.2526) or (Clostridium_isatidis_DSM_15098__.RAST.CDS.2525 or Clostridium_isatidis_DSM_15098__.RAST.CDS.747) or (Clostridium_isatidis_DSM_15098__.RAST.CDS.2528 or Clostridium_isatidis_DSM_15098__.RAST.CDS.1045 or Clostridium_isatidis_DSM_15098__.RAST.CDS.2392 or Clostridium_isatidis_DSM_15098__.RAST.CDS.749)

53. H2O Transport via Diffusion
   H2O [extracellular space] <=> H2O [cytosol]

54. Heme transport via ABC system, EC 3.6.3.41
   ATP [cytosol] + H2O [cytosol] + Protoheme [extracellular space] => ADP [cytosol] + H+ [cytosol] + Protoheme [cytosol] + phosphate [cytosol]

55. hexanesulfonate transport via ABC system
   ATP [cytosol] + H2O [cytosol] + hexanesulfonate [extracellular space] => ADP [cytosol] + H+ [cytosol] + hexanesulfonate [cytosol] + phosphate [cytosol]
   Genes: Clostridium_isatidis_DSM_15098__.RAST.CDS.2659 and unknown genes

56. Mercury (Hg+2) ABC transporter
   ATP [cytosol] + H2O [cytosol] + Hg2+ [cytosol] => ADP [cytosol] + H+ [cytosol] + Hg2+ [extracellular space] + phosphate [cytosol]
   Genes: Clostridium_isatidis_DSM_15098__.RAST.CDS.2522 or Clostridium_isatidis_DSM_15098__.RAST.CDS.326

57. Hypoxanthine Transport
   Hypoxanthine [extracellular space] <=> Hypoxanthine [cytosol]
   Genes: Clostridium_isatidis_DSM_15098__.RAST.CDS.43

58. L-isoleucine transport via ABC system
   ATP [cytosol] + H2O [cytosol] + L-isoleucine [extracellular space] => ADP [cytosol] + H+ [cytosol] + L-isoleucine [cytosol] + phosphate [cytosol]
   Genes: Clostridium_isatidis_DSM_15098__.RAST.CDS.695 or Clostridium_isatidis_DSM_15098__.RAST.CDS.699 or Clostridium_isatidis_DSM_15098__.RAST.CDS.697 or Clostridium_isatidis_DSM_15098__.RAST.CDS.696 or Clostridium_isatidis_DSM_15098__.RAST.CDS.698

59. L-isoleucine reversible transport via proton symport
   H+ [extracellular space] + L-isoleucine [extracellular space] <=> H+ [cytosol] + L-isoleucine [cytosol]
   Genes: Clostridium_isatidis_DSM_15098__.RAST.CDS.1993 or Clostridium_isatidis_DSM_15098__.RAST.CDS.1283

60. isethionate transport via ABC system
   ATP [cytosol] + H2O [cytosol] + Isethionic acid [extracellular space] => ADP [cytosol] + H+ [cytosol] + Isethionic acid [cytosol] + phosphate [cytosol]
   Genes: unknown genes and Clostridium_isatidis_DSM_15098__.RAST.CDS.2659

61. L-cysteate transport via ABC system
   L-cysteate(1-) [extracellular space] + ATP [cytosol] + H2O [cytosol] => L-cysteate(1-) [cytosol] + ADP [cytosol] + H+ [cytosol] + phosphate [cytosol]
   Genes: unknown genes and Clostridium_isatidis_DSM_15098__.RAST.CDS.2659

62. L-leucine transport via ABC system
   ATP [cytosol] + H2O [cytosol] + L-leucine [extracellular space] => ADP [cytosol] + H+ [cytosol] + L-leucine [cytosol] + phosphate [cytosol]
   Genes: Clostridium_isatidis_DSM_15098__.RAST.CDS.695 or Clostridium_isatidis_DSM_15098__.RAST.CDS.699 or Clostridium_isatidis_DSM_15098__.RAST.CDS.697 or Clostridium_isatidis_DSM_15098__.RAST.CDS.696 or Clostridium_isatidis_DSM_15098__.RAST.CDS.698

63. L-leucine reversible transport via proton symport
   H+ [extracellular space] + L-leucine [extracellular space] <=> H+ [cytosol] + L-leucine [cytosol]
   Genes: Clostridium_isatidis_DSM_15098__.RAST.CDS.1283 or Clostridium_isatidis_DSM_15098__.RAST.CDS.1993

64. L-Lactate Reversible Transport via Proton Symport
   H+ [extracellular space] + L-lactate [extracellular space] <=> H+ [cytosol] + L-lactate [cytosol]
   Genes: Clostridium_isatidis_DSM_15098__.RAST.CDS.2223

65. maltohexaose transport via ABC system
   ATP [cytosol] + H2O [cytosol] + Maltohexaose [extracellular space] => ADP [cytosol] + H+ [cytosol] + Maltohexaose [cytosol] + phosphate [cytosol]
   Genes: (Clostridium_isatidis_DSM_15098__.RAST.CDS.2175 or Clostridium_isatidis_DSM_15098__.RAST.CDS.2074) or (Clostridium_isatidis_DSM_15098__.RAST.CDS.2073 or Clostridium_isatidis_DSM_15098__.RAST.CDS.2174) or (Clostridium_isatidis_DSM_15098__.RAST.CDS.2075 or Clostridium_isatidis_DSM_15098__.RAST.CDS.2173)

66. Maltotriose transport via ABC system, EC 3.6.3
   ATP [cytosol] + H2O [cytosol] + maltotriose [extracellular space] => ADP [cytosol] + H+ [cytosol] + maltotriose [cytosol] + phosphate [cytosol]
   Genes: unknown gene and (Clostridium_isatidis_DSM_15098__.RAST.CDS.2173 or Clostridium_isatidis_DSM_15098__.RAST.CDS.2075) and (Clostridium_isatidis_DSM_15098__.RAST.CDS.2073 or Clostridium_isatidis_DSM_15098__.RAST.CDS.2174) and (Clostridium_isatidis_DSM_15098__.RAST.CDS.2074 or Clostridium_isatidis_DSM_15098__.RAST.CDS.2175)

67. maltose transport via ABC system, EC 3.6.3.19
   ATP [cytosol] + H2O [cytosol] + Maltose [extracellular space] => ADP [cytosol] + H+ [cytosol] + Maltose [cytosol] + phosphate [cytosol]
   Genes: Clostridium_isatidis_DSM_15098__.RAST.CDS.2394 or ((Clostridium_isatidis_DSM_15098__.RAST.CDS.2074 or Clostridium_isatidis_DSM_15098__.RAST.CDS.2175) and (Clostridium_isatidis_DSM_15098__.RAST.CDS.2073 or Clostridium_isatidis_DSM_15098__.RAST.CDS.2174) and (Clostridium_isatidis_DSM_15098__.RAST.CDS.2173 or Clostridium_isatidis_DSM_15098__.RAST.CDS.2075))

68. maltose transport via PEP:Pyr PTS
   Maltose [extracellular space] + Phosphoenolpyruvate [cytosol] => Maltose 6-phosphate [cytosol] + Pyruvate [cytosol]
   Genes: unknown gene and (Clostridium_isatidis_DSM_15098__.RAST.CDS.1798 or Clostridium_isatidis_DSM_15098__.RAST.CDS.2107 or Clostridium_isatidis_DSM_15098__.RAST.CDS.1452 or Clostridium_isatidis_DSM_15098__.RAST.CDS.2115) and Clostridium_isatidis_DSM_15098__.RAST.CDS.271 and (Clostridium_isatidis_DSM_15098__.RAST.CDS.2115 or Clostridium_isatidis_DSM_15098__.RAST.CDS.1452 or Clostridium_isatidis_DSM_15098__.RAST.CDS.1798 or Clostridium_isatidis_DSM_15098__.RAST.CDS.2107)

69. mannose transport via ABC transporter
   ATP [cytosol] + H2O [cytosol] + D-Mannose [extracellular space] => ADP [cytosol] + H+ [cytosol] + D-Mannose [cytosol] + phosphate [cytosol]

70. D-mannose transport via PEP:Pyr PTS
   D-Mannose [extracellular space] + Phosphoenolpyruvate [cytosol] => D-Mannose 6-phosphate [cytosol] + Pyruvate [cytosol]
   Genes: (Clostridium_isatidis_DSM_15098__.RAST.CDS.356 or Clostridium_isatidis_DSM_15098__.RAST.CDS.1445) or ((Clostridium_isatidis_DSM_15098__.RAST.CDS.357 or Clostridium_isatidis_DSM_15098__.RAST.CDS.1444) and (Clostridium_isatidis_DSM_15098__.RAST.CDS.1442 or Clostridium_isatidis_DSM_15098__.RAST.CDS.1443) and unknown gene and Clostridium_isatidis_DSM_15098__.RAST.CDS.1443 and Clostridium_isatidis_DSM_15098__.RAST.CDS.271)

71. L-methionyl-L-alanine transport via ABC system
   ATP [cytosol] + H2O [cytosol] + L-methionyl-L-alanine [extracellular space] => ADP [cytosol] + H+ [cytosol] + L-methionyl-L-alanine [cytosol] + phosphate [cytosol]
   Genes: (Clostridium_isatidis_DSM_15098__.RAST.CDS.748 or Clostridium_isatidis_DSM_15098__.RAST.CDS.1041 or Clostridium_isatidis_DSM_15098__.RAST.CDS.2524) or (Clostridium_isatidis_DSM_15098__.RAST.CDS.746 or Clostridium_isatidis_DSM_15098__.RAST.CDS.2526) or (Clostridium_isatidis_DSM_15098__.RAST.CDS.2525 or Clostridium_isatidis_DSM_15098__.RAST.CDS.747) or (Clostridium_isatidis_DSM_15098__.RAST.CDS.2528 or Clostridium_isatidis_DSM_15098__.RAST.CDS.2392 or Clostridium_isatidis_DSM_15098__.RAST.CDS.1045 or Clostridium_isatidis_DSM_15098__.RAST.CDS.749)

72. D-methionine transport via ABC system
   ATP [cytosol] + H2O [cytosol] + D-Methionine [extracellular space] => ADP [cytosol] + H+ [cytosol] + D-Methionine [cytosol] + phosphate [cytosol]
   Genes: (Clostridium_isatidis_DSM_15098__.RAST.CDS.2063 or Clostridium_isatidis_DSM_15098__.RAST.CDS.2670) and (Clostridium_isatidis_DSM_15098__.RAST.CDS.2061 or Clostridium_isatidis_DSM_15098__.RAST.CDS.2062 or Clostridium_isatidis_DSM_15098__.RAST.CDS.2669) and unknown gene

73. L-methionine S-oxide transport via ABC system
   ATP [cytosol] + H2O [cytosol] + L-Methionine Sulfoxide [extracellular space] => ADP [cytosol] + H+ [cytosol] + L-Methionine Sulfoxide [cytosol] + phosphate [cytosol]
   Genes: (Clostridium_isatidis_DSM_15098__.RAST.CDS.2669 or Clostridium_isatidis_DSM_15098__.RAST.CDS.2062 or Clostridium_isatidis_DSM_15098__.RAST.CDS.2061) and unknown gene and (Clostridium_isatidis_DSM_15098__.RAST.CDS.2670 or Clostridium_isatidis_DSM_15098__.RAST.CDS.2063)

74. L-methionine R-oxide transport via ABC system
   ATP [cytosol] + H2O [cytosol] + L-methionine-R-sulfoxide [extracellular space] => ADP [cytosol] + H+ [cytosol] + L-methionine-R-sulfoxide [cytosol] + phosphate [cytosol]
   Genes: (Clostridium_isatidis_DSM_15098__.RAST.CDS.2063 or Clostridium_isatidis_DSM_15098__.RAST.CDS.2670) and unknown gene and (Clostridium_isatidis_DSM_15098__.RAST.CDS.2062 or Clostridium_isatidis_DSM_15098__.RAST.CDS.2061 or Clostridium_isatidis_DSM_15098__.RAST.CDS.2669)

75. L-methionine transport via ABC system
   ATP [cytosol] + H2O [cytosol] + L-methionine [extracellular space] => ADP [cytosol] + H+ [cytosol] + L-methionine [cytosol] + phosphate [cytosol]
   Genes: unknown gene and (Clostridium_isatidis_DSM_15098__.RAST.CDS.2061 or Clostridium_isatidis_DSM_15098__.RAST.CDS.2062 or Clostridium_isatidis_DSM_15098__.RAST.CDS.2669) and (Clostridium_isatidis_DSM_15098__.RAST.CDS.2670 or Clostridium_isatidis_DSM_15098__.RAST.CDS.2063)

76. Menaquinone secretion (menaquinone 7)
   Menaquinone 7 [extracellular space] => Menaquinone 7 [cytosol]

77. mannitol transport via PEP:Pyr PTS
   D-Mannitol [extracellular space] + Phosphoenolpyruvate [cytosol] => D-Mannitol 1-phosphate [cytosol] + Pyruvate [cytosol]
   Genes: Clostridium_isatidis_DSM_15098__.RAST.CDS.467 and Clostridium_isatidis_DSM_15098__.RAST.CDS.469 and Clostridium_isatidis_DSM_15098__.RAST.CDS.467 and Clostridium_isatidis_DSM_15098__.RAST.CDS.271 and unknown gene

78. manganese transport in via proton symport
   H+ [extracellular space] + Mn2+ [extracellular space] => H+ [cytosol] + Mn2+ [cytosol]

79. MOPS transport via ABC system
   ATP [cytosol] + H2O [cytosol] + 3-(n-Morpholino)Propanesulfonic Acid [extracellular space] => ADP [cytosol] + H+ [cytosol] + 3-(n-Morpholino)Propanesulfonic Acid [cytosol] + phosphate [cytosol]
   Genes: Clostridium_isatidis_DSM_15098__.RAST.CDS.2659 and unknown genes

80. methanesulfonate transport via ABC system (periplasm)
   ATP [cytosol] + H2O [cytosol] + methanesulfonate [extracellular space] => ADP [cytosol] + H+ [cytosol] + methanesulfonate [cytosol] + phosphate [cytosol]
   Genes: unknown genes and Clostridium_isatidis_DSM_15098__.RAST.CDS.2659

81. Nicotinic acid transport by proton symport reversible
   H+ [cytosol] + Nicotinate [cytosol] <=> H+ [extracellular space] + Nicotinate [extracellular space]

82. Sodium Proton Antiporter (H:Na Is 1:1)
   H+ [extracellular space] + Sodium [cytosol] <=> H+ [cytosol] + Sodium [extracellular space]
   Genes: Clostridium_isatidis_DSM_15098__.RAST.CDS.67 or (unknown gene and Clostridium_isatidis_DSM_15098__.RAST.CDS.67)

83. Transport of Ammonium ion, EC 3.2.1.18
   Ammonium [extracellular space] <=> Ammonium [cytosol]

84. nitrite transport in via proton symport, reversible
   H+ [extracellular space] + Nitrite [extracellular space] <=> H+ [cytosol] + Nitrite [cytosol]
   Genes: Clostridium_isatidis_DSM_15098__.RAST.CDS.1366

85. nitrate transport via ABC system
   ATP [cytosol] + H2O [cytosol] + Nitrate [extracellular space] => ADP [cytosol] + H+ [cytosol] + Nitrate [cytosol] + phosphate [cytosol]
   Genes: Clostridium_isatidis_DSM_15098__.RAST.CDS.2661

86. O2 transport in via diffusion
   O2 [extracellular space] => O2 [cytosol]

87. Octadecanoate transport via proton symport
   H+ [extracellular space] + octadecanoate (n-C18:0) [extracellular space] => H+ [cytosol] + octadecanoate (n-C18:0) [cytosol]

88. Lead (Pb+2) ABC transporter
   ATP [cytosol] + H2O [cytosol] + Lead [cytosol] => ADP [cytosol] + H+ [cytosol] + Lead [extracellular space] + phosphate [cytosol]
   Genes: Clostridium_isatidis_DSM_15098__.RAST.CDS.326 or Clostridium_isatidis_DSM_15098__.RAST.CDS.2522

89. L-phenylalanine reversible transport via proton symport
   H+ [extracellular space] + L-phenylalanine [extracellular space] <=> H+ [cytosol] + L-phenylalanine [cytosol]

90. phosphate transport via ABC system, EC 3.6.3.27
   ATP [cytosol] + H2O [cytosol] + phosphate [extracellular space] => ADP [cytosol] + H+ [cytosol] + 2 phosphate [cytosol]
   Genes: Clostridium_isatidis_DSM_15098__.RAST.CDS.1159 and Clostridium_isatidis_DSM_15098__.RAST.CDS.1160 and (Clostridium_isatidis_DSM_15098__.RAST.CDS.1163 or Clostridium_isatidis_DSM_15098__.RAST.CDS.1162) and Clostridium_isatidis_DSM_15098__.RAST.CDS.1161

91. PIt6b irreversible
   H+ [extracellular space] + phosphate [extracellular space] => H+ [cytosol] + phosphate [cytosol]
   Genes: Clostridium_isatidis_DSM_15098__.RAST.CDS.1494

92. PIt7ir
   3 Sodium [extracellular space] + phosphate [extracellular space] => 3 Sodium [cytosol] + phosphate [cytosol]
   Genes: Clostridium_isatidis_DSM_15098__.RAST.CDS.74

93. Pantothenate transport via ECF transporter
   ATP [cytosol] + H2O [cytosol] + (R)-Pantothenate [extracellular space] => ADP [cytosol] + H+ [cytosol] + phosphate [cytosol] + (R)-Pantothenate [cytosol]

94. Diphosphate export via proton symport
   H+ [cytosol] + Diphosphate [cytosol] => H+ [extracellular space] + Diphosphate [extracellular space]
   Genes: Clostridium_isatidis_DSM_15098__.RAST.CDS.1494

95. L-proline transport via ABC system
   ATP [cytosol] + H2O [cytosol] + L-proline [extracellular space] => ADP [cytosol] + H+ [cytosol] + phosphate [cytosol] + L-proline [cytosol]
   Genes: Clostridium_isatidis_DSM_15098__.RAST.CDS.1457

96. putrescine/ornithine antiporter
   Ornithine [cytosol] + Putrescine [extracellular space] <=> Ornithine [extracellular space] + Putrescine [cytosol]
   Genes: Clostridium_isatidis_DSM_15098__.RAST.CDS.2225

97. Y+Lat2 Utilized Transport
   L-arginine [extracellular space] + Ornithine [cytosol] <=> L-arginine [cytosol] + Ornithine [extracellular space]
   Genes: Clostridium_isatidis_DSM_15098__.RAST.CDS.1873

98. Putrescine-ABC transport, EC 3.6.3.31
   ATP [cytosol] + H2O [cytosol] + Putrescine [extracellular space] => ADP [cytosol] + H+ [cytosol] + phosphate [cytosol] + Putrescine [cytosol]
   Genes: (Clostridium_isatidis_DSM_15098__.RAST.CDS.1868 or Clostridium_isatidis_DSM_15098__.RAST.CDS.1362) and unknown genes and Clostridium_isatidis_DSM_15098__.RAST.CDS.1865 and Clostridium_isatidis_DSM_15098__.RAST.CDS.1867 and Clostridium_isatidis_DSM_15098__.RAST.CDS.1866 and unknown gene

99. putrescine transport in via proton symport
   H+ [extracellular space] + Putrescine [extracellular space] => H+ [cytosol] + Putrescine [cytosol]
   Genes: Clostridium_isatidis_DSM_15098__.RAST.CDS.2225

100. riboflavin transport in via proton symport reversible
   H+ [extracellular space] + Riboflavin [extracellular space] <=> H+ [cytosol] + Riboflavin [cytosol]
   Genes: Clostridium_isatidis_DSM_15098__.RAST.CDS.2300

101. salicin transport via PEP:Pyr PTS
   Phosphoenolpyruvate [cytosol] + Salicin [extracellular space] => Pyruvate [cytosol] + Salicin 6-phosphate [cytosol]
   Genes: (Clostridium_isatidis_DSM_15098__.RAST.CDS.2111 or Clostridium_isatidis_DSM_15098__.RAST.CDS.1008 or Clostridium_isatidis_DSM_15098__.RAST.CDS.1486) and unknown gene and Clostridium_isatidis_DSM_15098__.RAST.CDS.271 and (Clostridium_isatidis_DSM_15098__.RAST.CDS.1486 or Clostridium_isatidis_DSM_15098__.RAST.CDS.2111 or Clostridium_isatidis_DSM_15098__.RAST.CDS.1008) and (Clostridium_isatidis_DSM_15098__.RAST.CDS.1008 or Clostridium_isatidis_DSM_15098__.RAST.CDS.2111 or Clostridium_isatidis_DSM_15098__.RAST.CDS.1486)

102. D sorbitol transport via PEPPyr PTS
   Phosphoenolpyruvate [cytosol] + D-glucitol [extracellular space] => Pyruvate [cytosol] + D-Sorbitol 6-phosphate [cytosol]
   Genes: unknown gene and Clostridium_isatidis_DSM_15098__.RAST.CDS.419 and Clostridium_isatidis_DSM_15098__.RAST.CDS.422 and Clostridium_isatidis_DSM_15098__.RAST.CDS.420 and Clostridium_isatidis_DSM_15098__.RAST.CDS.271

103. D sorbitol transport in via proton symport
   H+ [extracellular space] + D-glucitol [extracellular space] <=> H+ [cytosol] + D-glucitol [cytosol]

104. L-serine reversible transport via proton symport
   H+ [extracellular space] + L-serine [extracellular space] <=> H+ [cytosol] + L-serine [cytosol]

105. Siroheme transport via ABC system
   ATP [cytosol] + H2O [cytosol] + Siroheme [extracellular space] => ADP [cytosol] + H+ [cytosol] + phosphate [cytosol] + Siroheme [cytosol]

106. sulfate transport in via proton symport
   H+ [extracellular space] + sulfate [extracellular space] <=> H+ [cytosol] + sulfate [cytosol]

107. spermidine transport via ABC system, EC 3.6.3.31
   ATP [cytosol] + H2O [cytosol] + Spermidine [extracellular space] => ADP [cytosol] + H+ [cytosol] + phosphate [cytosol] + Spermidine [cytosol]
   Genes: unknown gene and (Clostridium_isatidis_DSM_15098__.RAST.CDS.1362 or Clostridium_isatidis_DSM_15098__.RAST.CDS.1868) and unknown gene and Clostridium_isatidis_DSM_15098__.RAST.CDS.1867 and Clostridium_isatidis_DSM_15098__.RAST.CDS.1865 and unknown gene and Clostridium_isatidis_DSM_15098__.RAST.CDS.1866

108. succinate transport via proton symport
   H+ [extracellular space] + Succinate [extracellular space] <=> H+ [cytosol] + Succinate [cytosol]

109. sucrose transport via PEP:Pyr PTS, EC 2.7.1.69
   Phosphoenolpyruvate [cytosol] + Sucrose [extracellular space] => Pyruvate [cytosol] + Sucrose 6-phosphate [cytosol]
   Genes: Clostridium_isatidis_DSM_15098__.RAST.CDS.1476 and Clostridium_isatidis_DSM_15098__.RAST.CDS.1476 and unknown gene and Clostridium_isatidis_DSM_15098__.RAST.CDS.271

110. sulfoacetate transport via ABC system
   ATP [cytosol] + H2O [cytosol] + sulfoacetate [extracellular space] => ADP [cytosol] + H+ [cytosol] + phosphate [cytosol] + sulfoacetate [cytosol]
   Genes: Clostridium_isatidis_DSM_15098__.RAST.CDS.2659 and unknown genes

111. taurine transport via ABC system, EC 3.6.3.36
   ATP [cytosol] + H2O [cytosol] + Taurine [extracellular space] => ADP [cytosol] + H+ [cytosol] + phosphate [cytosol] + Taurine [cytosol]
   Genes: (Clostridium_isatidis_DSM_15098__.RAST.CDS.2659 and unknown genes or Clostridium_isatidis_DSM_15098__.RAST.CDS.2661

112. Thiamine Transport in via Proton Antiport
   H+ [cytosol] + Thiamin [extracellular space] <=> H+ [extracellular space] + Thiamin [cytosol]

113. trehalose transport via PEP:Pyr PTS, EC 2.7.1.69
   Phosphoenolpyruvate [cytosol] + Trehalose [extracellular space] => Pyruvate [cytosol] + alpha,alpha-Trehalose 6-phosphate [cytosol]
   Genes: Clostridium_isatidis_DSM_15098__.RAST.CDS.1875 and Clostridium_isatidis_DSM_15098__.RAST.CDS.1875 and unknown gene and Clostridium_isatidis_DSM_15098__.RAST.CDS.271

114. L-tryptophan reversible transport via proton symport
   H+ [extracellular space] + L-tryptophan [extracellular space] <=> H+ [cytosol] + L-tryptophan [cytosol]
   Genes: Clostridium_isatidis_DSM_15098__.RAST.CDS.1345

115. L-tyrosine reversible transport via proton symport
   H+ [extracellular space] + L-tyrosine [extracellular space] <=> H+ [cytosol] + L-tyrosine [cytosol]

116. uracil transport in via proton symport reversible
   H+ [extracellular space] + uracil [extracellular space] <=> H+ [cytosol] + uracil [cytosol]
   Genes: Clostridium_isatidis_DSM_15098__.RAST.CDS.2434 or Clostridium_isatidis_DSM_15098__.RAST.CDS.1547

117. L-valine transport via ABC system
   ATP [cytosol] + H2O [cytosol] + L-valine [extracellular space] => ADP [cytosol] + H+ [cytosol] + phosphate [cytosol] + L-valine [cytosol]
   Genes: Clostridium_isatidis_DSM_15098__.RAST.CDS.695 or Clostridium_isatidis_DSM_15098__.RAST.CDS.699 or Clostridium_isatidis_DSM_15098__.RAST.CDS.697 or Clostridium_isatidis_DSM_15098__.RAST.CDS.696 or Clostridium_isatidis_DSM_15098__.RAST.CDS.698

118. L-valine reversible transport via proton symport
   H+ [extracellular space] + L-valine [extracellular space] <=> H+ [cytosol] + L-valine [cytosol]
   Genes: Clostridium_isatidis_DSM_15098__.RAST.CDS.1283 or Clostridium_isatidis_DSM_15098__.RAST.CDS.1993

119. zinc transport via ABC system, EC 3.6.3.5
   ATP [cytosol] + H2O [cytosol] + Zinc [extracellular space] => ADP [cytosol] + H+ [cytosol] + phosphate [cytosol] + Zinc [cytosol]
   Genes: Clostridium_isatidis_DSM_15098__.RAST.CDS.1336 and Clostridium_isatidis_DSM_15098__.RAST.CDS.1335 and Clostridium_isatidis_DSM_15098__.RAST.CDS.2285

120. Major Facilitator (Mfs) Tcdb:2.A.18.6.3
   L-glutamate [extracellular space] + Sodium [extracellular space] => L-glutamate [cytosol] + Sodium [cytosol]
   Genes: (Clostridium_isatidis_DSM_15098__.RAST.CDS.2229 or Clostridium_isatidis_DSM_15098__.RAST.CDS.1673) or Clostridium_isatidis_DSM_15098__.RAST.CDS.393

121. Major Facilitator(MFS) TCDB:2.A.1.14.6
   Chloride [extracellular space] <=> Chloride [cytosol]
   Genes: Clostridium_isatidis_DSM_15098__.RAST.CDS.1408

122. Copper transport via ABC system, EC 3.6.3.4
   ATP [cytosol] + Cu2+ [extracellular space] + H2O [cytosol] => ADP [cytosol] + Cu2+ [cytosol] + H+ [cytosol] + phosphate [cytosol]
   Genes: Clostridium_isatidis_DSM_15098__.RAST.CDS.326 or Clostridium_isatidis_DSM_15098__.RAST.CDS.2522

123. Copper export via ATPase, EC 3.6.3, 3.6.3.4
   ATP [cytosol] + Cu2+ [cytosol] + H2O [cytosol] => ADP [cytosol] + Cu2+ [extracellular space] + H+ [cytosol] + phosphate [cytosol]
   Genes: Clostridium_isatidis_DSM_15098__.RAST.CDS.2522 or Clostridium_isatidis_DSM_15098__.RAST.CDS.326

124. potassium transport via uniport reversible (facilitated diffusion)
   potassium [extracellular space] <=> potassium [cytosol]

125. potassium proton antiporter irreversible
   H+ [extracellular space] + potassium [cytosol] => H+ [cytosol] + potassium [extracellular space]
   Genes: Clostridium_isatidis_DSM_15098__.RAST.CDS.762 or Clostridium_isatidis_DSM_15098__.RAST.CDS.2463 or (Clostridium_isatidis_DSM_15098__.RAST.CDS.763 or Clostridium_isatidis_DSM_15098__.RAST.CDS.2464)

126. magnesium transport via ABC system, EC 3.6.3.2
   ATP [cytosol] + H2O [cytosol] + magnesium [extracellular space] => ADP [cytosol] + H+ [cytosol] + magnesium [cytosol] + phosphate [cytosol]

127. magnesium transport in/out via permease (no H+)
   magnesium [cytosol] <=> magnesium [extracellular space]
   Genes: Clostridium_isatidis_DSM_15098__.RAST.CDS.178